Organism: Thiobaca trueperi. Proteins placed by automatic annotation (unreviewed entries).

Sub-pathway: AMP from IMP
Step 1 of 2: adenylosuccinate synthase (EC 6.3.4.4). Genes: purA (EDC35_105286, A0A4V2V1E2)
  IMP + L-aspartate + GTP = N(6)-(1,2-dicarboxyethyl)-AMP + GDP + phosphate + 2 H(+) [RHEA:15753]
Step 2 of 2: adenylosuccinate lyase (EC 4.3.2.2). Genes: EDC35_102440 (A0A4R3N7N0)
  N(6)-(1,2-dicarboxyethyl)-AMP = fumarate + AMP [RHEA:16853]
  (2S)-2-[5-amino-1-(5-phospho-beta-D-ribosyl)imidazole-4-carboxamido]succinate = 5-amino-1-(5-phospho-beta-D-ribosyl)imidazole-4-carboxamide + fumarate [RHEA:23920]

Pathway: AMP biosynthesis via de novo pathway (purine metabolism) in Thiobaca trueperi.
